A KEGG organism pathway
Organism: Callorhinchus milii (elephant shark) (Eukaryotes > Animals > other Vertebrates > Cartilaginous fishes)
The steps and any description are KEGG's general ones. This genome's genes are matched to them by orthology.

## Interactions and regulation (reference wiring, genes placed by orthology)
* calm2a group (calm2a, calm1a, 103185096 [CALM], 103185350 [CALM], 103187668 [CALM], 103189580 [CALM], 103191064 [CALM]) binds myo3b/myo3a.
* myo3b/myo3a binds actg1/actb.
* 103182068 [GNAQ]/103186092 [GNAQ]/103186852 [GNG13] activates 103171709 [PLCB]/103187499 [PLCB]/103187635 [PLCB].
* 103171709 [PLCB]/103187499 [PLCB]/103187635 [PLCB] activates Diacylglycerol and D-myo-Inositol 1,4,5-trisphosphate.
* Diacylglycerol activates 103175619 [PRKCA].
* 103175619 [PRKCA] activates trpc4b by phosphorylation.
* D-myo-Inositol 1,4,5-trisphosphate activates itpr1b.
* Arachidonate activates trpc4b.
* Calcium cation activates 103175619 [PRKCA].
* Calcium cation binds calm2a group.
* Calcium cation acts indirectly on trpc4b.

## Genes
* grk3 (103184070): beta-adrenergic receptor kinase 2 isoform X1 [K00910; EC 2.7.11.15]
* calm2a (103180796): calmodulin 2a (phosphorylase kinase, delta) isoform X1 [K02183]
* 103185096: calmodulin-alpha-like [K02183]
* 103185350: calmodulin-beta-like [K02183]
* 103187668: calglandulin [K02183]
* 103189580: calmodulin-like protein 4 [K02183]
* calm1a (103189661): calmodulin-1a [K02183]
* 103191064: calmodulin-1 [K02183]
* 103175619: protein kinase C alpha type isoform X1 [K02677; EC 2.7.11.13]
* 103180901: calcium/calmodulin-dependent protein kinase type II subunit delta isoform X1 [K04515; EC 2.7.11.17]
* camk2g2 (103181591): calcium/calmodulin-dependent protein kinase type II subunit gamma isoform X1 [K04515; EC 2.7.11.17]
* 103188234: calcium/calmodulin-dependent protein kinase type II subunit alpha isoform X1 [K04515; EC 2.7.11.17]
* 103190417: calcium/calmodulin-dependent protein kinase type II subunit beta [K04515; EC 2.7.11.17]
* 121852068: LOW QUALITY PROTEIN: calcium/calmodulin-dependent protein kinase type II subunit beta-like [K04515; EC 2.7.11.17]
* 103186852: guanine nucleotide-binding protein G(I)/G(S)/G(O) subunit gamma-13 [K04547]
* 103182068: guanine nucleotide-binding protein G(q) subunit alpha [K04634]
* 103186092: guanine nucleotide-binding protein G(q) subunit alpha [K04634]
* itpr1b (103185072): inositol 1,4,5-trisphosphate receptor type 1 [K04958]
* trpc4b (103177185): short transient receptor potential channel 4b [K04967]
* actg1 (103175484): actin, cytoplasmic 2 [K05692]
* actb (103186865): actin, cytoplasmic 1 [K05692]
* 103171709: 1-phosphatidylinositol 4,5-bisphosphate phosphodiesterase beta-4 isoform X1 [K05858; EC 3.1.4.11]
* 103187499: LOW QUALITY PROTEIN: 1-phosphatidylinositol 4,5-bisphosphate phosphodiesterase beta-2 [K05858; EC 3.1.4.11]
* 103187635: 1-phosphatidylinositol 4,5-bisphosphate phosphodiesterase beta-1 isoform X1 [K05858; EC 3.1.4.11]
* myo3b (103176434): LOW QUALITY PROTEIN: myosin-IIIb [K08834; EC 2.7.11.1]
* myo3a (103183645): myosin-IIIa [K08834; EC 2.7.11.1]
* dagla (103174869): diacylglycerol lipase-alpha [K13806; EC 3.1.1.116]
* daglb (103178708): diacylglycerol lipase-beta [K13806; EC 3.1.1.116]
* ppef1 (103177490): LOW QUALITY PROTEIN: serine/threonine-protein phosphatase with EF-hands 1 [K13807; EC 3.1.3.16]
* 103180902: serine/threonine-protein phosphatase with EF-hands 2 [K13807; EC 3.1.3.16]

Name of this pathway: Phototransduction - fly - Callorhinchus milii (elephant shark)
KEGG pathway cmk04745
Class: Organismal Systems > Sensory system

Phototransduction is the process that converts the signal of light (photons) into a change of membrane potential in photoreceptor cells. Drosophila visual signaling is initiated with the activation of rhodopsin by light. Rhodopsin is composed of a protein, opsin, covalently linked to a chromophore, 3-hydroxy-11-cis-retinal. Upon absorption of a light photon the chromophore is isomerized from the 11-cis to the all-trans configuration which induces a structural change that activates the opsin. This photoconversion activates heterotrimeric Gq protein via GTP-GDP exchange, releasing the G(alpha)q subunit. G(alpha)q activates PLC, generating InsP3 and DAG from PIP2. DAG may further release polyunsaturated fatty acids (PUFAs) via action of DAG lipase. This reaction leads to the opening of cation-selective channels (trp and trpl genes) and causes the depolarization of the photoreceptor cells. The transduction proteins rhodopsin, G(alpha)q, PLC, PKC, TRP, and TRPL are coordinated by a polymer of INAD scaffold proteins.
